KBase model GCF_001011155.1: Streptomycin biosynthesis
Organism: Hoeflea sp. IMCC20628
7 reactions and 11 genes.
The model file names no subsystems; reactions are grouped by the subsystem or pathway that their identifiers have in BiGG, VMH, KEGG or MetaCyc, so a group may be only a fragment of its pathway.

reaction | equation | compartment | EC | gene rule | PMID
dTTP:alpha-D-glucose-1-phosphate thymidylyltransferase | Glucose-1-phosphate + TTP <-> PPi + dTDPglucose | cytosol | 2.7.7.24 | IMCC20628_RS23270 | -
dTDPglucose 4,6-hydro-lyase | dTDPglucose -> H2O + dTDP-4-oxo-6-deoxy-D-glucose | cytosol | 4.2.1.46 | IMCC20628_RS23280 | -
dTDP-4-dehydro-6-deoxy-D-glucose 3,5-epimerase | dTDP-4-oxo-6-deoxy-D-glucose <-> dTDP-4-oxo-L-rhamnose | cytosol | 5.1.3.13 | IMCC20628_RS23275 and IMCC20628_RS18115 | -
dTDP-6-deoxy-L-mannose:NADP+ 4-oxidoreductase | NADP + dTDP-rhamnose <-> NADPH + H+ + dTDP-4-oxo-L-rhamnose | cytosol | 1.1.1.133 | IMCC20628_RS23285 | -
1D-myo-Inositol 3-phosphate phosphohydrolase | H2O + Inositol 3-phosphate -> Phosphate + L-Inositol | cytosol | 3.1.3.25 | IMCC20628_RS01970 and IMCC20628_RS03310 | -
myo-Inositol:NAD+ 2-oxidoreductase | NAD + L-Inositol <-> NADH + H+ + 2-Inosose | cytosol | 1.1.1.18 | IMCC20628_RS07335 and IMCC20628_RS07345 and IMCC20628_RS00420 | -
ATP:D-glucose 6-phosphotransferase | ATP + D-Glucose <-> ADP + H+ + D-glucose-6-phosphate | cytosol | 2.7.1.1, 2.7.1.2 | IMCC20628_RS19440 | -

Genes: IMCC20628_RS23275, IMCC20628_RS18115, IMCC20628_RS23280, IMCC20628_RS07335, IMCC20628_RS07345, IMCC20628_RS00420, IMCC20628_RS23270, IMCC20628_RS01970, IMCC20628_RS03310, IMCC20628_RS19440, IMCC20628_RS23285